# Coenzyme metabolism > iron-sulfur cluster assembly machinery > cytosolic CIA system

Organism: Elaeis guineensis
Source: MapMan bin assignment (PLAZA 5.0)

Coenzyme metabolism > iron-sulfur cluster assembly machinery > cytosolic CIA system > assembly phase (5):
- p5.00_sc00006_p0014
- p5.00_sc00017_p0079
- p5.00_sc00018_p0042
- p5.00_sc00103_p0047
- p5.00_sc16362_p0001

Coenzyme metabolism > iron-sulfur cluster assembly machinery > cytosolic CIA system > transfer phase (5):
p5.00_sc00004_p0423, p5.00_sc00007_p0216, p5.00_sc00030_p0108, p5.00_sc00059_p0036, p5.00_sc00075_p0021

Identifier: 7.11.3
Parent bin: Coenzyme metabolism > iron-sulfur cluster assembly machinery
Child terms with annotated genes: Coenzyme metabolism > iron-sulfur cluster assembly machinery > cytosolic CIA system > assembly phase (5); Coenzyme metabolism > iron-sulfur cluster assembly machinery > cytosolic CIA system > transfer phase (5)
